Organism: Rattus norvegicus

Ligands in cell-cell communication lists:
- Ifna1 (Interferon alpha-1): listed by ConnectomeDB2025; inferred from the human pair; PMID 11698684, 17174979, 21856167
- Ifna12l: listed by ConnectomeDB2025; inferred from the human pair; PMID 21856167
- Ifna4: listed by ConnectomeDB2025; inferred from the human pair; PMID 21856167, 17174979, 10339405, 11888273, 21854986, 8969169
- Ifnb1 (Interferon beta): listed by ConnectomeDB2025; inferred from the human pair; PMID 10395669, 17174979, 23872679, 30733680
- Ifne: listed by ConnectomeDB2025; inferred from the human pair; PMID 23449591
- Ifnk: listed by ConnectomeDB2025; inferred from the human pair; PMID 30171073

Receptor: Ifnar2